DNA replication - Moraxella bovoculi
KEGG pathway mbl03030
Organism: Moraxella bovoculi (Prokaryotes > Bacteria > other Gammaproteobacteria > Moraxella)
Projected from a reference pathway through KEGG orthologs, so not all of it need apply to this organism.
Class: Genetic Information Processing > Replication and repair

## Genes
* AAX09_09355: DNA polymerase III subunit epsilon [K02342; EC 2.7.7.7]
* AAX09_04435: DNA polymerase III subunit epsilon [K14159; EC 3.1.26.4, 2.7.7.7]
* AAX09_03630: DNA polymerase III subunit alpha [K02337; EC 2.7.7.7]
* AAX09_04615: hypothetical protein [K02343; EC 2.7.7.7]
* AAX09_05690: DNA polymerase III subunit delta' [K02341; EC 2.7.7.7]
* AAX09_03020: hypothetical protein [K02340; EC 2.7.7.7]
* AAX09_00010: DNA polymerase III subunit beta [K02338; EC 2.7.7.7]
* AAX09_05055: DNA helicase [K02314; EC 5.6.2.3]
* AAX09_04525: hypothetical protein [K02316; EC 2.7.7.101]
* AAX09_08415: hypothetical protein [K03111]
* AAX09_07695: hypothetical protein [K03111]
* AAX09_05885: ribonuclease HII [K03470; EC 3.1.26.4]
* AAX09_08655: DNA polymerase I [K02335; EC 2.7.7.7]
* ligA (AAX09_00565): NAD-dependent DNA ligase LigA [K01972; EC 6.5.1.2]
